MapMan bin: Coenzyme metabolism > chlorophyll metabolism > chlorophyll catabolism > chlorophyllase (CLH)
Species: Actinidia chinensis
Database: MapMan bin assignment (PLAZA 5.0)
Identifier: 7.13.2.1
Parent bin: Coenzyme metabolism > chlorophyll metabolism > chlorophyll catabolism

Genes assigned to this bin (3):
- Actinidia25182
- Actinidia08464
- Actinidia00796
